# Cytoskeleton organisation > microfilament network > actin polymerisation > actin-depolymerizing factor (ADF)

Organism: Ananas comosus
Source: MapMan bin assignment (PLAZA 5.0)

Genes assigned to this bin (9):
Aco010096, Aco010960, Aco011743, Aco012042, Aco015472, Aco022638, LOC109712333, LOC109715545, LOC109720426

Identifier: 20.2.2.8
Parent bin: Cytoskeleton organisation > microfilament network > actin polymerisation
